A KEGG organism pathway
Organism: Flavobacterium sediminis (Prokaryotes > Bacteria > Bacteroidota > Flavobacterium)
The steps and any description are KEGG's general ones. This genome's genes are matched to them by orthology.
Only part of this genome's gene assignments is listed here.

Reactions:
* O-1-Alk-1-enyl-2-acyl-sn-glycero-3-phosphoethanolamine => 1-(1-Alkenyl)-sn-glycero-3-phosphoethanolamine. O-1-Alk-1-enyl-2-acyl-sn-glycero-3-phosphoethanolamine + H2O <=> 1-(1-Alkenyl)-sn-glycero-3-phosphoethanolamine + Carboxylate (R07379, EC 3.1.1.4). Catalysed by phospholipase A1/A2: DI487_11360.
* 1-Radyl-2-acyl-sn-glycero-3-phosphocholine => 1-Organyl-2-lyso-sn-glycero-3-phosphocholine. 1-Radyl-2-acyl-sn-glycero-3-phosphocholine + H2O <=> 1-Organyl-2-lyso-sn-glycero-3-phosphocholine + Carboxylate (R07387, EC 3.1.1.4). Catalysed by phospholipase A1/A2: DI487_11360.

Name of this pathway: Ether lipid metabolism - Flavobacterium sediminis
KEGG pathway fse00565
Class: Metabolism > Lipid metabolism
